EMBL GEMs Lactobacillus fabifermentans DSM 21115, a genome-scale metabolic model of Lactobacillus fabifermentans DSM 21115: subsystems with one or two reactions
The model file names no subsystems; reactions are grouped by the subsystem or pathway that their identifiers have in BiGG, VMH, KEGG or MetaCyc, so a group may be only a fragment of its pathway.

Carbohydrate Metabolism
1. Acetolactate decarboxylase (ACLDC), EC 4.1.1.5
   (S)-2-Acetolactate + H+ => CO2 + R Acetoin  (cytosol)
   Genes: WP_024625342.1

Vitamins & Cofactor Biosynthesis
1. [acyl-carrier-protein] phosphodiesterase (ACPpds), EC 3.1.4.14
   Acyl carrier protein + H2O => Apoprotein + H+ + Pantetheine 4'-phosphate  (cytosol)
   Genes: WP_029779023.1

Pyruvate Met
1. Acylphosphatase (2) (ACYP_2), EC 3.6.1.7
   Acetyl phosphate + H2O => Acetate + H+ + Phosphate  (cytosol)
   Genes: WP_024625541.1

Nucleotides
1. Adenylate kinase (d form) (ADKd)
   DAMP + DATP <=> 2 DADP  (cytosol)
   Genes: WP_024624510.1
2. Sulfate adenylyltransferase (SADT), EC 2.7.7.4
   ATP + H+ + Sulfate => Adenosine 5'-phosphosulfate + Diphosphate  (cytosol)
   Genes: WP_024624226.1

Coenzymes and prosthetic groups
1. 4 amino 5 hydroxymethyl 2 methylpyrimidine synthetase (AHMMPS_1)
   5-amino-1-(5-phospho-D-ribosyl)imidazole + H2O => 4-Amino-5-hydroxymethyl-2-methylpyrimidine + Glycolaldehyde + 0.5 O2 + Phosphate  (cytosol)

Purine metabolism (De novo)
1. Phosphoribosylaminoimidazole carboxylase  ATP dependent (AIRC1)
   5-amino-1-(5-phospho-D-ribosyl)imidazole + ATP + CO2 + H2O => 5-amino-1-(5-phospho-D-ribosyl)imidazole-4-carboxylate + ADP + 2 H+ + Phosphate  (cytosol)
   Genes: WP_024623591.1 and WP_024623592.1

Glycerolipid metabolism
1. Alcohol dehydrogenase  glycerol  NADP (ALCD19y), EC 1.1.1.72
   D-Glyceraldehyde + H+ + NADPH => Glycerol + NADP+  (cytosol)
   Genes: WP_024625056.1 or WP_029779105.1

Redox Metabolism
1. Aldehyde dehydrogenase  formaldehyde  NAD (ALDD1), EC 1.2.1.46
   Formaldehyde + H2O + NAD+ => Formate + 2 H+ + NADH  (cytosol)
   Genes: WP_024624745.1

ATP-driven transport
1. L-arginine transport via ABC system (ARGabc), EC 3.6.3.21
   ATP [cytosol] + H2O [cytosol] + L-Arginine [extracellular space] => ADP [cytosol] + L-Arginine [cytosol] + H+ [cytosol] + Phosphate [cytosol]
   Genes: WP_024624023.1 and WP_024625262.1 and WP_024625264.1
2. L-lysine transport via ABC system (LYSabc), EC 3.6.3.21
   ATP [cytosol] + H2O [cytosol] + L-Lysine [extracellular space] => ADP [cytosol] + H+ [cytosol] + L-Lysine [cytosol] + Phosphate [cytosol]
   Genes: WP_024624476.1

Urea cycle/amino group metabolism
1. Arginase (ARGN), EC 3.5.3.1
   L-Arginine + H2O => Ornithine + Urea  (cytosol)
   Genes: WP_024626332.1

Aromatic Compound degradation
1. Benzoate CoA ligase (BCOALIG), EC 6.2.1.25
   ATP + CoA + 4 H+ + Benzoate => AMP + Diphosphate + Benzoyl-CoA  (cytosol)
2. Benzoylsuccinyl-CoA thiolase (BSCT)
   CoA + 4 H+ + O-Succinylbenzoyl-CoA <=> Succinyl-CoA + Benzoyl-CoA  (cytosol)

Aromatic Compounds Degradation, Toluene Pathway
1. Catechol 2 3 dioxygenase (CAT23DOX), EC 1.13.11.2
   O2 + Catechol => 2-Hydroxymuconate semialdehyde  (cytosol)
2. 2 hydroxymuconic semi aldehyde (HMSH), EC 3.7.1.9
   H2O + 2-Hydroxymuconate semialdehyde => Formate + 2 H+ + 2-Oxopent-4-enoate  (cytosol)
   Genes: WP_024626342.1

Alternate Carbon and Nitrogen source, Amines and Polyamines Metabolism
1. CHOLINE-SULFATASE-RXN (CHOLSH), EC 3.1.6.6
   H2O + Choline sulfate => Choline + H+ + Sulfate  (cytosol)

Secondary transporters
1. Chorismate transport inout via proton symport (CHORt2)
   H+ [extracellular space] + Chorismate [extracellular space] <=> Chorismate [cytosol] + H+ [cytosol]
2. D sorbitol transport in via proton symport (SBTt2)
   H+ [extracellular space] + D-Sorbitol [extracellular space] => H+ [cytosol] + D-Sorbitol [cytosol]
   Genes: WP_024626072.1

Purine metabolism
1. Deoxyadenosine kinase (DADNK), EC 2.7.1.76
   ATP + Deoxyadenosine => ADP + DAMP + H+  (cytosol)
   Genes: WP_024626299.1
2. Nucleoside diphosphate kinase  ATPIDP (NDPK9), EC 2.7.4.6
   ATP + IDP => ADP + ITP  (cytosol)
   Genes: WP_024623820.1

Other Amino Acid Metabolism
1. D amino acid oxidase (DALAOX), EC 1.4.3.3
   D-Alanine + H2O + O2 => Hydrogen peroxide + Ammonium + Pyruvate  (cytosol)
   Genes: WP_024624981.1

Folate biosynthesis
1. Dihydroneopterin aldolase (DHNPA_1)
   Dihydroneopterin => Glycolaldehyde + 2 Amino 4 hydroxy 6 hydroxymethyl 7 8 dihydropteridine  (cytosol)
   Genes: WP_024623841.1
2. Dihydropteroate synthase (DHPS)
   4-Aminobenzoate + 2 Amino 4 hydroxy 6 hydroxymethyl 7 8 dihydropteridine => Dihydropteroate + H2O  (cytosol)
   Genes: WP_024623836.1

Riboflavin metabolism
1. GTP cyclohydrolase II (GTPCII)
   GTP + 3 H2O => Formate + 2 H+ + Diphosphate + 2 5 Diamino 6 hydroxy 4 5 phosphoribosylamino pyrimidine  (cytosol)
   Genes: WP_024625645.1
2. Diaminohydroxyphosphoribosylaminopyrimidine deaminase (DHPPDA)
   H+ + H2O + 2 5 Diamino 6 hydroxy 4 5 phosphoribosylamino pyrimidine => 5-Amino-6-(5'-phosphoribosylamino)uracil + Ammonium  (cytosol)
   Genes: WP_051385244.1

Fructose and mannose metabolism
1. D Fructose 1 phosphate D glyceraldehyde 3 phosphate lyase (FBA2), EC 4.1.2.13
   D-Fructose 1-phosphate <=> Dihydroxyacetone phosphate + D-Glyceraldehyde  (cytosol)
   Genes: WP_024623675.1
2. D sorbitol dehydrogenase  D fructose producing (SBTD_D2), EC 1.1.1.15
   NAD+ + D-Sorbitol => D-Fructose + H+ + NADH  (cytosol)

Phosphate and sulfur
1. FMN dependent monooxygenase  butanesulfonate (FDMO2_1)
   O2 + Butanesulfonate + Flavin mononucleotide reduced => Butanal + FMN + H+ + H2O + Sulfite  (cytosol)

Energy Metabolism
1. Quinon:iron(III) oxidoreductase (FERIRDe)
   2 Fe3+ [extracellular space] + Ubiquinol [cytosol] => 2 Fe2+ [extracellular space] + 2 H+ [extracellular space] + Ubiquinone [cytosol]

One carbon pool by folate
1. Glycine cleavage complex (GCCb), EC 2.1.2.10
   5,6,7,8-Tetrahydrofolate + S Aminomethyldihydrolipoylprotein => 5,10-Methylenetetrahydrofolate + Ammonium + Dihydrolipolprotein  (cytosol)

Glutamate metabolism
1. Glutamine synthetase (GLNS), EC 6.3.1.2
   ATP + L-Glutamate + Ammonium => ADP + L-Glutamine + H+ + Phosphate  (cytosol)
   Genes: WP_024625563.1
2. Glutamate dehydrogenase (NADP) (GLUDy), EC 1.4.1.4
   L-Glutamate + H2O + NADP+ <=> 2-Oxoglutarate + H+ + NADPH + Ammonium  (cytosol)
   Genes: WP_024624061.1

DGLU transport
1. D glutamate transport in via proton symport (GLU_Dt2)
   H+ [extracellular space] + D-Glutamate [extracellular space] => D-Glutamate [cytosol] + H+ [cytosol]

Glycogen Metabolism
1. Glycogen hydrolysis by samylases (GLYCOe)
   1124 H2O + Glycogen (n=1500 repeat units) (glc alpha 1,4/6 glc) => 750 D-Glucose + 375 Maltose  (extracellular space)
   Genes: WP_024624931.1

Glutathione metabolism
1. Glutathione peridoxase (GTHPi), EC 1.11.1.9
   2 Reduced glutathione + Hydrogen peroxide => Oxidized glutathione + 2 H2O  (cytosol)
   Genes: WP_024624726.1

Putative Transporters
1. 3-hydroxycinnamic acid transport via proton symport, reversible (HCINNMt2r)
   3-hydroxycinnamic acid [extracellular space] + H+ [extracellular space] <=> 3-hydroxycinnamic acid [cytosol] + H+ [cytosol]
   Genes: WP_024624530.1
2. 3-(3-hydroxyphenyl)propionate transport via proton symport, reversible (HPPPNt2r)
   3-(3-hydroxy-phenyl)propionate [extracellular space] + H+ [extracellular space] <=> 3-(3-hydroxy-phenyl)propionate [cytosol] + H+ [cytosol]
   Genes: WP_024624530.1

Citrate cycle (TCA cycle)
1. Isocitrate dehydrogenase (NAD) (ICDHx), EC 1.1.1.41
   Isocitrate + NAD+ <=> 2-Oxoglutarate + CO2 + NADH  (cytosol)

Central Metabolism
1. Inositol 2-dehydrogenase (INS2D), EC 1.1.1.18
   Myo-Inositol + NAD+ => H+ + NADH + 2-Inosose  (cytosol)
   Genes: WP_024624124.1

Nicotinate and nicotinamide metabolism
1. NAPRTase (NAPRT), EC 2.4.2.11
   H+ + Nicotinate + 5-Phospho-alpha-D-ribose 1-diphosphate => Nicotinate D-ribonucleotide + Diphosphate  (cytosol)
   Genes: WP_024624569.1 or WP_024625972.1

Biomass and maintenance functions
1. Nucleoside-triphosphatase (ATP) (NTP1), EC 3.6.4.9
   ATP + H2O => ADP + H+ + Phosphate  (cytosol)
   Genes: WP_024625345.1 or WP_024625600.1 or WP_024625769.1
2. ATP maintenance requirement (ATPM), EC 3.6.1.15, 3.6.1.3, 3.6.1.5
   ATP + H2O => ADP + H+ + Phosphate  (cytosol)
   Genes: none (spontaneous)

Nitrite metabolism
1. NTRARz
   Nitrate + Reduced thioredoxin => H2O + Nitrite + Oxidized thioredoxin  (cytosol)
   Genes: WP_024625281.1

Amino Acid Metabolism
1. Pyridoxal-5-phosphate synthase (PLPS)
   Glyceraldehyde 3-phosphate + L-Glutamine + Alpha-D-Ribose 5-phosphate => L-Glutamate + H+ + 3 H2O + Phosphate + Pyridoxal 5'-phosphate  (cytosol)
2. Ornithine transacetylase (ORNTAC), EC 2.3.1.35
   N2-Acetyl-L-ornithine + L-Glutamate <=> N-Acetyl-L-glutamate + Ornithine  (cytosol)
   Genes: WP_024625225.1

Sulfur metabolism
1. PAPSSH, EC 3.6.2.2
   H2O + 3'-Phosphoadenylyl sulfate => 2 H+ + Adenosine 3',5'-bisphosphate + Sulfate  (cytosol)

TCA cycle
1. Pyruvate carboxylase (PC), EC 6.4.1.1
   ATP + Bicarbonate + Pyruvate => ADP + H+ + Oxaloacetate + Phosphate  (cytosol)
   Genes: WP_024624089.1 or (WP_024624402.1 and WP_024625991.1)
2. Pyruvate dehydrogenase (dihydrolipoamide dehydrogenase) reversible (PDHcr), EC 1.8.1.4
   NAD+ + Dihydrolipoamide => H+ + NADH + Lipoamide  (cytosol)
   Genes: WP_024624093.1

Gluconeogenesis
1. Pyruvate dehydrogenase (lipoamide) (PDHa), EC 1.2.4.1
   H+ + Pyruvate + Lipoamide => CO2 + S-Acetyldihydrolipoamide  (cytosol)
2. Pyruvate dehydrogenase (dihydrolipoamide) reversible (PDHbr), EC 2.3.1.12
   CoA + S-Acetyldihydrolipoamide <=> Acetyl-CoA + Dihydrolipoamide  (cytosol)

Respiration
1. Polyphosphate kinase (PPK2r)
   ATP + Diphosphate => ADP + Inorganic triphosphate  (cytosol)
   Genes: WP_024624795.1 or WP_024625821.1
2. Polyphosphate kinase (PPKr)
   ATP + Phosphate => ADP + Diphosphate  (cytosol)
   Genes: WP_024624795.1

Pyridoxine Metabolism
1. Pyridoxal oxidase (PYDXO), EC 1.4.3.5
   2 Hydrogen peroxide + Pyridoxamine => 2 H2O + Ammonium + 0.5 O2 + Pyridoxal  (cytosol)

Raffinose Metabolism
1. Raffinose hydrolyzing enzyme (RAFH), EC 3.2.1.26
   H2O + Raffinose => D-Fructose + Melibiose  (cytosol)
   Genes: WP_029778991.1

Pentose and glucuronate interconversions
1. RBK Dr (RBK_Dr), EC 2.7.1.16, 2.7.1.47
   ATP + D-Ribulose => ADP + H+ + D-Ribulose 5-phosphate  (cytosol)

Alanine, aspartate and glutamate metabolism
1. Serine-pyruvate aminotransferase (SPTc), EC 2.6.1.51
   Pyruvate + L-Serine <=> L-Alanine + Hydroxypyruvate  (cytosol)
   Genes: WP_024625416.1

Oxidoreduction of electron transfer metabolites
1. Succinyl-coA reductase (NADPH) (SSCOARy), EC 1.2.1.76
   H+ + NADPH + Succinyl-CoA <=> CoA + NADP+ + Succinic semialdehyde  (cytosol)

Lipopolysaccharide biosynthesis
1. DTDP-4-dehydrorhamnose reductase (TDPDRRr), EC 1.1.1.133
   DTDP-L-rhamnose + NADP+ <=> DTDP-4-dehydro-6-deoxy-L-mannose + H+ + NADPH  (cytosol)
   Genes: WP_033613696.1

Thiamine metabolism
1. Thiaminase (TMN), EC 3.5.99.2
   H2O + Thiamin => 4-Amino-5-hydroxymethyl-2-methylpyrimidine + 4-Methyl-5-(2-hydroxyethyl)-thiazole + H+  (cytosol)

Tryptophan metabolism
1. Tryptophan transaminase (TRPTA), EC 2.6.1.27
   2-Oxoglutarate + L-Tryptophan <=> L-Glutamate + Indolepyruvate  (cytosol)
   Genes: WP_024623764.1 or WP_024623893.1

Aminosugar metabolism
1. UDP-N-acetyl-D-glucosamine 2-epimerase (Hydrolysis) (UAG2EMA), EC 5.1.3.7
   H2O + UDP-N-acetyl-D-glucosamine => N-Acetyl-D-mannosamine + H+ + UDP  (cytosol)
   Genes: WP_024624064.1